Organism: Gelidibacter algens. Proteins placed by automatic annotation (unreviewed entries).

Sub-pathway: (S)-malate from isocitrate
Step 2 of 2: malate synthase (EC 2.3.3.9). Genes: LX77_00107 (A0A1A7R2A5)
  glyoxylate + acetyl-CoA + H2O = (S)-malate + CoA + H(+) [RHEA:18181]

Pathway: glyoxylate cycle (carbohydrate metabolism) in Gelidibacter algens.
